Organism: Beta vulgaris
Source: MapMan bin assignment (PLAZA 5.0)

Genes assigned to this bin (1):
- EL10Ac3g05921

MapMan bin: Protein modification > lipidation > Cys-linked prenylation > type-I protein prenyltransferase heterodimer > subunit alpha
Identifier: 18.3.2.1.1
Parent bin: Protein modification > lipidation > Cys-linked prenylation > type-I protein prenyltransferase heterodimer
